# Vesicle trafficking > post-Golgi trafficking > target membrane fusion > membrane fusion complexes > R-type SNARE longin components > VAMP7-group component

Organism: Calamus simplicifolius
Source: MapMan bin assignment (PLAZA 5.0)

Genes assigned to this bin (11):
CALSI_Maker00000088 CALSI_Maker00004840 CALSI_Maker00018637 CALSI_Maker00019344 CALSI_Maker00026226 CALSI_Maker00028497 CALSI_Maker00030751 CALSI_Maker00033740 CALSI_Maker00036009 CALSI_Maker00037928 CALSI_Maker00038531

Identifier: 22.3.5.1.5.1
Parent bin: Vesicle trafficking > post-Golgi trafficking > target membrane fusion > membrane fusion complexes > R-type SNARE longin components
